93221.13 (emmamglass/ProbioticsAndWomensHealth): Citrate cycle (TCA cycle)
Organism: Pandoraea pulmonicola
13 reactions and 27 genes.
The model file names no subsystems; reactions are grouped by the subsystem or pathway that their identifiers have in BiGG, VMH, KEGG or MetaCyc, so a group may be only a fragment of its pathway.
Identifiers like psez:HME7025_01739 are KEGG genes, often of other species, which seem to stand in for this genome's matching genes.

reaction | equation | compartment | EC | gene rule | PMID
Pyruvic Carboxylase | ATP + Pyruvate + H2CO3 -> ADP + Phosphate + Oxaloacetate + H+ | cytosol | 6.4.1.1 | psez:HME7025_01739 | -
Citrate Synthase | H2O + Acetyl-CoA + Oxaloacetate -> Citrate + CoA + H+ | cytosol | 2.3.3.1, 2.3.3.16, 2.3.3.3 | ppul:RO07_22580 or ppul:RO07_20660 or ppul:RO07_18210 | -
Aconitate Hydratase | Citrate <-> H2O + cis-Aconitate | cytosol | 4.2.1.3, 4.2.1.4 | ppul:RO07_23945 or nao:Y958_01255 or ppul:RO07_18160 | -
Aconitate Hydratase, Cytoplasmic, Putative / Citrate Hydro-Lyase/Aconitase, Putative | H2O + cis-Aconitate <-> Isocitrate | cytosol | 4.2.1.3 | ppul:RO07_23945 or nao:Y958_01255 or ppul:RO07_18160 | -
Isocitrate:Nadp+ Oxidoreductase | Isocitrate + NADP <-> NADPH + H+ + Oxalosuccinate | cytosol | 1.1.1.42 | ppul:RO07_00330 or ppul:RO07_03220 | -
IDH (ambiguous) | Oxalosuccinate + H+ -> CO2 + 2-Oxoglutarate | cytosol | 1.1.1.42, 4.1.1.- | ppul:RO07_00330 or ppul:RO07_03220 | -
2-Oxoglutarate Dehydrogenase E1 Component, Putative / Oxoglutarate Decarboxylase, Putative / Alpha-Ketoglutaric Dehydrogenase, Putative | 2-Oxoglutarate + TPP + H+ -> 3-Carboxy-1-hydroxypropyl-ThPP + CO2 | cytosol | 1.2.4.2 | ppul:RO07_23115 | -
2-oxoglutarate dehydrogenase E1 component, putative / oxoglutarate decarboxylase, putative / alpha-ketoglutaric dehydrogenase, putative | Enzyme N6-(lipoyl)lysine + 3-Carboxy-1-hydroxypropyl-ThPP <-> TPP + S-Succinyldihydrolipoamide-E | cytosol | 1.2.4.2 | ppul:RO07_23115 | -
2-oxoacid dehydrogenase family protein | Dihydrolipoamide-E + Succinyl-CoA <-> S-Succinyldihydrolipoamide-E + CoA | cytosol | 2.3.1.61 | ppul:RO07_23110 | -
Malate Dehydrogenase (Nad) | NAD + L-Malate <-> NADH + Oxaloacetate + H+ | cytosol | 1.1.1.299, 1.1.1.37 | ppul:RO07_18175 | -
Complex_II | Succinate + Q <-> Fumarate + QH2 | cytosol | 1.3.5.1 | ppul:RO07_18185 or ppul:RO07_01470 or tam:Theam_1274 or ppul:RO07_18195 or eyy:EGYY_29030 or lhk:LHK_02418 or ppul:RO07_18200 or ppul:RO07_18190 or caba:SBC2_75270 or ppul:RO07_01460 or lpl:lp_3491 | -
Fumarate Hydratase | L-Malate <-> H2O + Fumarate | cytosol | 4.2.1.2 | ppul:RO07_13130 or ppul:RO07_08320 | -
Succinate Thiokinase | ATP + CoA + Succinate <-> ADP + Phosphate + Succinyl-CoA | cytosol | 6.2.1.5 | ppul:RO07_04880 or ppul:RO07_04885 | -